Nucleotide interconversion in Actinomyces timonensis DSM 23838
Subsystem of AGORA2 Actinomyces timonensis DSM 23838, a genome-scale metabolic model of Actinomyces timonensis DSM 23838, version 2.01. It holds 45 reactions and 25 genes.

1. Adenylate Kinase, EC 2.7.4.3
   AMP + ATP <=> 2 ADP  (cytosol)
   Genes: A1QA_RS0102200
   Rhea 12976; KEGG R00127; MetaNetX MNXR95450

2. Adenylate Cyclase, EC 4.6.1.1
   ATP => 3,5-cyclic AMP(1-) + Diphosphate  (cytosol)
   Genes: (A1QA_RS0106580 or A1QA_RS0110695 or A1QA_RS0111295) or (A1QA_RS0106580 or A1QA_RS0111295 or A1QA_RS0110695)
   Rhea 15392; KEGG R00089; MetaNetX MNXR95444

3. ADPribose Diphosphatase, EC 3.6.1.13
   ADPribose + Water => AMP + 2 proton + alpha-D-Ribose 5-phosphate  (cytosol)
   Genes: A1QA_RS0110210
   MetaNetX MNXR95480

4. Adenylosuccinate Synthase, EC 6.3.4.4
   L-aspartate + GTP + IMP => N6-(1,2-Dicarboxyethyl)-AMP + GDP + 2 proton + hydrogenphosphate  (cytosol)
   Genes: A1QA_RS0103450
   Rhea 15756; KEGG R01135; MetaNetX MNXR95495

5. 3, 5-Bisphosphate Nucleotidase, EC 3.1.3.7, 3.1.3.97
   Water + adenosine 3,5-bismonophosphate(4-) => AMP + hydrogenphosphate  (cytosol)
   Rhea 10043; KEGG R00188; MetaNetX MNXR96321

6. Cytidylate Kinase (CMP), EC 2.7.4.14, 2.7.4.25
   ATP + CMP <=> ADP + CDP  (cytosol)
   Rhea 11603; KEGG R00512; MetaNetX MNXR97047

7. Nucleoside-Diphosphate Kinase (ATP:CDP), EC 2.7.4.6
   ATP + CDP <=> ADP + CTP  (cytosol)
   Genes: A1QA_RS0112780
   Rhea 25240; KEGG R00570; MetaNetX MNXR101936

8. dCTP deaminase, EC 3.5.4.13
   CTP + Water + proton => Ammonium + UTP  (cytosol)
   Genes: A1QA_RS0103550
   MetaNetX MNXR82167

9. CTP Synthase (NH3), EC 6.3.4.2
   ATP + Ammonium + UTP => ADP + CTP + 2 proton + hydrogenphosphate  (cytosol)
   Genes: A1QA_RS0109890
   Rhea 16600; KEGG R00571; MetaNetX MNXR96944

10. ribonucleoside-triphosphate reductase (CTP), EC 1.17.4.2
   CTP + Reduced thioredoxin => dCTP + Water + Oxidized thioredoxin  (cytosol)
   Genes: A1QA_RS0104330
   KEGG R02022; MetaNetX MNXR104076

11. dCTP deaminase, EC 3.5.4.13
   dCTP + Water + proton => dUTP + Ammonium  (cytosol)
   Genes: A1QA_RS0103550
   Rhea 22683; KEGG R02325; MetaNetX MNXR97201

12. Nucleoside-Diphosphate Kinase (ATP:dUDP), EC 2.7.4.6
   ATP + dUDP <=> ADP + dUTP  (cytosol)
   Genes: A1QA_RS0112780
   Rhea 28585; KEGG R02331; MetaNetX MNXR101938

13. Nucleoside-Diphosphate Kinase (ATP:dCDP), EC 2.7.4.6
   ATP + dCDP <=> ADP + dCTP  (cytosol)
   Genes: A1QA_RS0112780
   Rhea 27681; KEGG R02326; MetaNetX MNXR101939

14. Nucleoside-Diphosphate Kinase (ATP:UDP), EC 2.7.4.6
   ATP + UDP <=> ADP + UTP  (cytosol)
   Genes: A1QA_RS0112780
   Rhea 25101; KEGG R00156; MetaNetX MNXR101935

15. ribonucleoside-triphosphate reductase (UTP), EC 1.17.4.2
   Reduced thioredoxin + UTP => dUTP + Water + Oxidized thioredoxin  (cytosol)
   Genes: A1QA_RS0104330
   KEGG R02023; MetaNetX MNXR104079

16. Ribonucleoside-Diphosphate Reductase (CDP), EC 1.17.4.1
   CDP + Reduced thioredoxin => dCDP + Water + Oxidized thioredoxin  (cytosol)
   Genes: A1QA_RS0105725 and A1QA_RS0105680 and A1QA_RS0105685
   KEGG R02024; MetaNetX MNXR104064

17. Deoxyadenosine Deaminase, EC 3.5.4.4
   2-deoxyadenosine + Water + proton => Deoxyinosine + Ammonium  (cytosol)
   Genes: A1QA_RS0102570
   Rhea 28193; KEGG R02556; MetaNetX MNXR97076

18. Deoxyguanylate Kinase (dGMP:ATP), EC 2.7.4.12, 2.7.4.13, 2.7.4.8
   ATP + dGMP <=> ADP + dGDP  (cytosol)
   Genes: A1QA_RS0109270
   Rhea 12700; KEGG R02090; MetaNetX MNXR97320

19. Nucleoside-Diphosphate Kinase (ATP:dGDP), EC 2.7.4.6
   ATP + dGDP <=> ADP + dGTP  (cytosol)
   Genes: A1QA_RS0112780
   Rhea 27693; KEGG R01857; MetaNetX MNXR96118

20. Nucleoside triphosphate tripolyhydrolase, EC 3.1.5.1
   dGTP + Water => Deoxyguanosine + triphosphate(5-)  (cytosol)
   Genes: A1QA_RS0110080
   MetaNetX MNXR69563

21. adenylate kinase (Inorganic triphosphate), EC 2.7.4.3
   AMP + triphosphate(5-) <=> ADP + Diphosphate  (cytosol)
   Genes: A1QA_RS0102200
   MetaNetX MNXR480

22. Deoxyuridine Kinase (ATP:Deoxyuridine), EC 2.7.1.145, 2.7.1.21
   ATP + Deoxyuridine => ADP + dUMP + proton  (cytosol)
   Rhea 28209; KEGG R02099; MetaNetX MNXR97817

23. Thymidylate Synthase, EC 2.1.1.45
   dUMP + 5,10-Methylenetetrahydrofolate => 7,8-Dihydrofolate + dTMP  (cytosol)
   Genes: A1QA_RS0100910
   KEGG R02101; MetaNetX MNXR104889

24. DTMP Kinase, EC 2.7.4.12, 2.7.4.13, 2.7.4.9
   ATP + dTMP => ADP + dTDP  (cytosol)
   Genes: A1QA_RS0103810
   Rhea 13520; KEGG R02094; MetaNetX MNXR97804

25. Nucleoside-Diphosphate Kinase (ATP:dTDP), EC 2.7.4.6
   ATP + dTDP <=> ADP + dTTP  (cytosol)
   Genes: A1QA_RS0112780
   Rhea 27685; KEGG R02093; MetaNetX MNXR101937

26. Deoxyuridine Phosphorylase, EC 2.4.2.1, 2.4.2.2, 2.4.2.3, 2.4.2.4
   Deoxyuridine + hydrogenphosphate <=> 2-Deoxy-D-ribose 1-phosphate + uracil  (cytosol)
   Genes: A1QA_RS0107830 or A1QA_RS0105860
   Rhea 22827; KEGG R02484; MetaNetX MNXR97818

27. Guanosine ribohydrolase, EC 3.2.2.1
   Guanosine + Water => Guanine + D-ribose  (cytosol)
   Genes: A1QA_RS0105740 or A1QA_RS0105750
   MetaNetX MNXR69180

28. IMP Dehydrogenase, EC 1.1.1.205
   Water + IMP + Nicotinamide adenine dinucleotide => proton + Nicotinamide adenine dinucleotide - reduced + Xanthosine 5-phosphate  (cytosol)
   Genes: A1QA_RS0102015 or A1QA_RS0104605
   Rhea 11711; KEGG R01130; MetaNetX MNXR100830

29. GMP Synthase, EC 6.3.5.2
   ATP + L-glutamine + Water + Xanthosine 5-phosphate => AMP + L-glutamate + GMP + 2 proton + Diphosphate  (cytosol)
   Genes: A1QA_RS0101805
   Rhea 11683; KEGG R01231; MetaNetX MNXR100384

30. Guanylate Kinase (GMP:ATP), EC 2.7.4.8
   ATP + GMP <=> ADP + GDP  (cytosol)
   Genes: A1QA_RS0109270
   Rhea 20783; KEGG R00332; MetaNetX MNXR100144

31. guanylate kinase (GMPdATP), EC 2.7.4.8
   dATP + GMP <=> dADP + GDP  (cytosol)
   Genes: A1QA_RS0109270
   MetaNetX MNXR69139

32. Nucleoside-Diphosphate Kinase (ATP:dADP), EC 2.7.4.6
   ATP + dADP <=> ADP + dATP  (cytosol)
   Genes: A1QA_RS0112780
   Rhea 27677; KEGG R01137; MetaNetX MNXR101940

33. ATP:AMP Phosphotransferase Ec:2.7.4.11
   ATP + dAMP(2-) <=> ADP + dADP  (cytosol)
   Genes: A1QA_RS0102200
   MetaNetX MNXR68634

34. Inosine hydrolase, EC 3.2.2.8
   Water + Inosine => Hypoxanthine + D-ribose  (cytosol)
   Genes: A1QA_RS0105740 or A1QA_RS0105750
   MetaNetX MNXR69281

35. Nucleoside-Diphosphate Kinase (ATP:GDP), EC 2.7.4.6
   ATP + GDP <=> ADP + GTP  (cytosol)
   Genes: A1QA_RS0112780
   Rhea 27689; KEGG R00330; MetaNetX MNXR96119

36. Nucleoside-Diphosphate Kinase (ATP:IDP), EC 2.7.4.6
   ATP + IDP(3-) <=> ADP + ITP(3-)  (cytosol)
   Genes: A1QA_RS0112780
   Rhea 30350; KEGG R00722; MetaNetX MNXR101941

37. Purine-Nucleoside Phosphorylase (Adenosine), EC 2.4.2.1
   Adenosine + hydrogenphosphate <=> Adenine + alpha-D-Ribose 1-phosphate  (cytosol)
   Genes: A1QA_RS0105860 or A1QA_RS0107830
   Rhea 27645; KEGG R01561; MetaNetX MNXR103343

38. Purine-Nucleoside Phosphorylase (Xanthosine), EC 2.4.2.-, 2.4.2.1
   hydrogenphosphate + xanthosine <=> alpha-D-Ribose 1-phosphate + Xanthine  (cytosol)
   Genes: A1QA_RS0107830 or A1QA_RS0105860
   Rhea 27641; KEGG R02297; MetaNetX MNXR103349

39. Ribonucleoside-Diphosphate Reductase (ADP), EC 1.17.4.1
   ADP + Reduced thioredoxin => dADP + Water + Oxidized thioredoxin  (cytosol)
   Genes: A1QA_RS0105680 and A1QA_RS0105725 and A1QA_RS0105685
   KEGG R02017; MetaNetX MNXR104060

40. Ribonucleoside-Diphosphate Reductase (GDP), EC 1.17.4.1
   GDP + Reduced thioredoxin => dGDP + Water + Oxidized thioredoxin  (cytosol)
   Genes: A1QA_RS0105725 and A1QA_RS0105680 and A1QA_RS0105685
   KEGG R02019; MetaNetX MNXR104062

41. Ribonucleoside-Diphosphate Reductase (UDP), EC 1.17.4.1
   Reduced thioredoxin + UDP => dUDP + Water + Oxidized thioredoxin  (cytosol)
   Genes: A1QA_RS0105725 and A1QA_RS0105680 and A1QA_RS0105685
   KEGG R02018; MetaNetX MNXR104066

42. ribonucleoside-triphosphate reductase (ATP), EC 1.17.4.2
   ATP + Reduced thioredoxin => dATP + Water + Oxidized thioredoxin  (cytosol)
   Genes: A1QA_RS0104330
   KEGG R02014; MetaNetX MNXR104070

43. ribonucleoside-triphosphate reductase (GTP), EC 1.17.4.2
   GTP + Reduced thioredoxin => dGTP + Water + Oxidized thioredoxin  (cytosol)
   Genes: A1QA_RS0104330
   KEGG R02020; MetaNetX MNXR104073

44. UMP Kinase, EC 2.7.4.14, 2.7.4.22, 2.7.4.4
   ATP + UMP <=> ADP + UDP  (cytosol)
   KEGG R00158; MetaNetX MNXR105118

45. Xanthosine hydrolase, EC 3.2.2.8
   Water + xanthosine => D-ribose + Xanthine  (cytosol)
   Genes: A1QA_RS0105740 or A1QA_RS0105750
   MetaNetX MNXR70077

Genes: A1QA_RS0102200, A1QA_RS0106580, A1QA_RS0110695, A1QA_RS0111295, A1QA_RS0110210, A1QA_RS0103450, A1QA_RS0109890, A1QA_RS0102570, A1QA_RS0103550, A1QA_RS0109270, A1QA_RS0103810, A1QA_RS0107830, A1QA_RS0105860, A1QA_RS0101805, A1QA_RS0105740, A1QA_RS0105750, A1QA_RS0102015, A1QA_RS0104605, A1QA_RS0112780, A1QA_RS0110080, A1QA_RS0105680, A1QA_RS0105725, A1QA_RS0105685, A1QA_RS0104330, A1QA_RS0100910